Organism: Pseudomonas azotoformans. Proteins placed by automatic annotation (unreviewed entries).

Member: pyrroloquinoline-quinone synthase (EC 1.3.3.11). Genes: pqqC (BLL37_13365, A0A1V2JM56)
  6-(2-amino-2-carboxyethyl)-7,8-dioxo-1,2,3,4,7,8-hexahydroquinoline-2,4-dicarboxylate + 3 O2 = pyrroloquinoline quinone + 2 H2O2 + 2 H2O + H(+) [RHEA:10692]
Member: PqqA peptide cyclase (EC 1.21.98.4). Genes: pqqE (BLL37_13355, A0A1V2JL17)
  [PQQ precursor protein] + S-adenosyl-L-methionine = E-Y cross-linked-[PQQ precursor protein] + 5'-deoxyadenosine + L-methionine + H(+) [RHEA:56836]
Other members. Genes: pqqB (BLL37_13370, A0A1V2JKA1), BLL37_13375 (A0A1V2JKP6), pqqD (BLL37_13360, A0A1V2JLG3)

Pathway: pyrroloquinoline quinone biosynthesis (cofactor biosynthesis) in Pseudomonas azotoformans.
